Receptor: CD96
Organism: Canis lupus familiaris

Ligands in cell-cell communication lists:
- NECTIN1: listed by ConnectomeDB2025; inferred from the human pair; PMID 17971293, 30759143
- PVR: listed by ConnectomeDB2025; inferred from the human pair; PMID 15034010, 17971293, 24658051